MapMan bin: Protein homeostasis > proteolysis > metallopeptidase activities > aminopeptidase activities > M18-class aspartyl aminopeptidase (DAP)
Species: Malus domestica
Database: MapMan bin assignment (PLAZA 5.0)
Identifier: 19.4.5.6.4
Parent bin: Protein homeostasis > proteolysis > metallopeptidase activities > aminopeptidase activities

Genes assigned to this bin (5):
- MD06G1145400
- MD08G1033700
- MD07G1065400
- MD02G1255800
- MD14G1160100
